CDP-diacylglycerol biosynthesis in Aliishimia ponticola

Class: Phospholipid metabolism. Proteins placed by automatic annotation (unreviewed entries).

Sub-pathway: CDP-diacylglycerol from sn-glycerol 3-phosphate
Step 1 of 3: glycerol-3-phosphate 1-O-acyltransferase (EC 2.3.1.15). Genes: E4Z66_13170 (A0A4S4NDA2)
  sn-glycerol 3-phosphate + an acyl-CoA = a 1-acyl-sn-glycero-3-phosphate + CoA [RHEA:15325]
Step 3 of 3: phosphatidate cytidylyltransferase (EC 2.7.7.41). Genes: E4Z66_02105 (A0A4S4NHN9)
  a 1,2-diacyl-sn-glycero-3-phosphate + CTP + H(+) = a CDP-1,2-diacyl-sn-glycerol + diphosphate [RHEA:16229]
